Armc3
Organism: Rattus norvegicus (translated from human by orthology)
Evidence: text mining, prediction, high-throughput screens or automatic expansion of pathway diagrams; not curated as such by hand
Identifier: M0R914

Text-mined or predicted regulation:
Transcription factors without a cited paper, each regulates transcription of Armc3: A0A8I5ZMQ8, Egr1, Fos, Foxa1, Gata3, Hnf4a, Mitf, Tfap2c [PAZAR, DoRothEA confidence D]; A0A8I6GBK7, Foxj2, Meis2, Nfe2l1, Pknox1, Setdb1, Zfp1007l1, Zfp273l-ps1, Zfp644 [ReMap, DoRothEA confidence D]